D-galactonate degradation in Massilia eburnea

Class: Carbohydrate acid metabolism. Proteins placed by automatic annotation (unreviewed entries).

Sub-pathway: D-glyceraldehyde 3-phosphate and pyruvate from D-galactonate
Step 1 of 3: galactonate dehydratase (EC 4.2.1.6). Genes: dgoD (GM658_11050, A0A6L6QG80), dgoD (GM658_20935, A0A6L6QN13)
  D-galactonate = 2-dehydro-3-deoxy-D-galactonate + H2O [RHEA:18649]
